Organism: Cellulomonas marina. Proteins placed by automatic annotation (unreviewed entries).

Sub-pathway: UDP-alpha-D-glucuronate from UDP-alpha-D-glucose
Step 1 of 1: UDP-glucose 6-dehydrogenase (EC 1.1.1.22). Genes: SAMN05421867_10460 (A0A1I0X3H2), SAMN05421867_12044 (A0A1I1AMR5)
  UDP-alpha-D-glucose + 2 NAD(+) + H2O = UDP-alpha-D-glucuronate + 2 NADH + 3 H(+) [RHEA:23596]

Pathway: UDP-alpha-D-glucuronate biosynthesis (nucleotide-sugar biosynthesis) in Cellulomonas marina.
